# Protein modification > phosphorylation > protein kinase (Haspin)

Organism: Chlamydomonas reinhardtii
Source: MapMan bin assignment (PLAZA 5.0)

Genes assigned to this bin (1):
- CHLRE_02g108000v5 (uncharacterized protein)

Identifier: 18.4.11
Parent bin: Protein modification > phosphorylation
